Lipoprotein biosynthesis (signal peptide cleavage) in Caldimonas thermodepolymerans

Class: Protein modification. Proteins placed by automatic annotation (unreviewed entries).

Other members. Genes: lspA (C1702_10355, A0A2S5T4P8)
